Organism: Planococcus maritimus. Proteins placed by automatic annotation (unreviewed entries).

Sub-pathway: S-adenosyl-L-methionine from L-methionine
Step 1 of 1: methionine adenosyltransferase (EC 2.5.1.6). Genes: metK (H1Q58_06205, A0A150W5K7)
  L-methionine + ATP + H2O = S-adenosyl-L-methionine + phosphate + diphosphate [RHEA:21080]

Pathway: S-adenosyl-L-methionine biosynthesis (amino-acid biosynthesis) in Planococcus maritimus.
